Organism: Elaeis guineensis
Source: MapMan bin assignment (PLAZA 5.0)

Genes assigned to this bin (3):
- p5.00_sc00011_p0121
- p5.00_sc00011_p0122
- p5.00_sc00123_p0021

MapMan bin: Amino acid metabolism > biosynthesis > aspartate family > aspartate-derived amino acids > isoleucine > valine/leucine/isoleucine aminotransferase
Identifier: 4.1.2.2.8.6
Parent bin: Amino acid metabolism > biosynthesis > aspartate family > aspartate-derived amino acids > isoleucine
